A KEGG organism pathway
Organism: Beta proteobacterium CB (Prokaryotes > Bacteria > Betaproteobacteria > unclassified Betaproteobacteria)
Genes are placed on KEGG's reference pathway by orthology. The organism may not use every step.
Only part of this genome's gene assignments is listed here.

Reactions:
  5-Carboxy-2-pentenoyl-CoA => (3S)-3-Hydroxyadipyl-CoA. 5-Carboxy-2-pentenoyl-CoA + H2O <=> (3S)-3-Hydroxyadipyl-CoA (R06942, EC 4.2.1.17). Catalysed by enoyl-CoA hydratase: D521_0154.
  Phenylpyruvate <=> L-Phenylalanine. L-Phenylalanine + 2-Oxoglutarate <=> Phenylpyruvate + L-Glutamate (R00694, EC 2.6.1.57). Catalysed by aromatic-amino-acid transaminase: D521_1354.
  D-Phenylalanine => Phenylpyruvate. D-Phenylalanine + H2O + Quinone <=> Phenylpyruvate + Ammonia + Hydroquinone (R01374, EC 1.4.5.1). Catalysed by D-amino-acid dehydrogenase: dadA (D521_1610).
  L-Phenylalanine => 2-Phenylacetamide. L-Phenylalanine + Oxygen <=> 2-Phenylacetamide + CO2 (R00698, EC 1.11.1.21). Catalysed by catalase-peroxidase: D521_2059.

Name of this pathway: Phenylalanine metabolism - Beta proteobacterium CB
KEGG pathway bprc00360
Class: Metabolism > Amino acid metabolism
